Short day regulated expression of florigens

Organism: Actinidia chinensis
Source: Plant Reactome R-ACH-8934108; GO: inflorescence development (GO:0010229)

Inferred computationally, by protein orthology, from the curated rice pathway; names of forms and residue numbers follow that pathway's proteins.

Parent pathway: Inflorescence development

Steps, following the curated links (steps without a link are placed after those that make their inputs):

Step 1. Formation of LC2:VIL2 complex
Inputs: Homologues of LC2 + Homologues of VIL2
Outputs: LC2:VIL2
Compartment: nucleoplasm
Where:
  Homologues of LC2 = any of CEY00_Acc13484, CEY00_Acc00763, CEY00_Acc22699
  Homologues of VIL2 = any of CEY00_Acc23217, CEY00_Acc00624, CEY00_Acc09922
  LC2:VIL2 = complex of Homologues of LC2, Homologues of VIL2

Step 2. Expression of LF
Outputs: Homologues of LF
Compartment: nucleoplasm
Inhibitors (-): LC2:VIL2
Where:
  Homologues of LF = any of CEY00_Acc12740, CEY00_Acc17724

Step 3. Expression of Hd1 under short day photoperiod
Outputs: Homologues of Hd1
Compartment: nucleoplasm
Inhibitors (-): Homologues of LF
Where:
  Homologues of Hd1 = any of CEY00_Acc04028, CEY00_Acc02264
Next: step 4

Step 4. Expression of Ghd8 under short day photoperiod
Outputs: CEY00_Acc10579
Compartment: nucleoplasm
Activators (+): Homologues of Hd1

Step 5. Homodimerization of HAF1
Inputs: 2 Homologues of HAF1
Outputs: HAF1 homodimer
Compartment: nucleoplasm
Where:
  Homologues of HAF1 = any of CEY00_Acc12047, CEY00_Acc04738
  HAF1 homodimer = complex of 2 Homologues of HAF1

Step 6. Binding of HAF1 to Hd1
Inputs: HAF1 homodimer + Homologues of Hd1
Outputs: Hd1:HAF1
Compartment: nucleoplasm
Catalysed by: HAF1 homodimer, ubiquitin protein ligase activity
Where:
  Hd1:HAF1 = complex of HAF1 homodimer, Homologues of Hd1

Step 7. Ubiquitin mediated degradation of Hd1
Inputs: Hd1:HAF1
Outputs: Homologues of Hd1 ubi
Compartment: nucleoplasm
Where:
  Homologues of Hd1 ubi = any of CEY00_Acc04028 {ubiquitinylated lysine}, CEY00_Acc02264 {ubiquitinylated lysine}

Step 8. Expression of COL13
Outputs: Homologues of COL13
Compartment: nucleoplasm
Activators (+): Homologues of PfrB
Where:
  Homologues of COL13 = any of CEY00_Acc19613, CEY00_Acc31665
  Homologues of PfrB = any of CEY00_Acc33061, CEY00_Acc22895

Members (17): CEY00_Acc00624, CEY00_Acc00763, CEY00_Acc02264, CEY00_Acc04028, CEY00_Acc04738, CEY00_Acc09922, CEY00_Acc10579, CEY00_Acc12047, CEY00_Acc12740, CEY00_Acc13484, CEY00_Acc17724, CEY00_Acc19613, CEY00_Acc22699, CEY00_Acc22895, CEY00_Acc23217, CEY00_Acc31665, CEY00_Acc33061